Organism: Oryza alta
Source: MapMan bin assignment (PLAZA 5.0)

Genes assigned to this bin (10):
GWHGAZTO000431, GWHGAZTO019756, GWHGAZTO020649, GWHGAZTO022058, GWHGAZTO030672, GWHGAZTO037863, GWHGAZTO071421, GWHGAZTO072284, GWHGAZTO080328, GWHGAZTO086678

MapMan bin: External stimuli response > virus > virus movement > plasmodesmal protein (PDLP)
Identifier: 26.11.1.1
Parent bin: External stimuli response > virus > virus movement
